phaeogem Laminaria digitata MALE: toxoflavin biosynthesis
Organism: Laminaria digitata
4 reactions and 24 genes.

1. GTP 7,8-8,9-dihydrolase (pyrophosphate-forming)
   4 H2O + GTP => 3 H+ + 2 phosphate + 2,5-diamino-6-(5-phospho-D-ribosylamino)pyrimidin-4(3H)-one + formate  (cytosol)
   Genes: (L_digitata_M_contig38008_1_1) or (L_digitata_M_contig67244_1_1) or (L_digitata_M_contig47912_2_1 and L_digitata_M_contig115252_1_1 and L_digitata_M_contig133593_1_1 and L_digitata_M_contig62746_3_1 and L_digitata_M_contig135756_1_1 and L_digitata_M_contig85958_1_1) or (L_digitata_M_contig68411_1_1) or (L_digitata_M_contig38008_1_1 and L_digitata_M_contig101780_1_1) or (L_digitata_M_contig47912_2_1) or (L_digitata_M_contig116270_1_1 and L_digitata_M_contig62746_2_1 and L_digitata_M_contig121967_1_1) or (L_digitata_M_contig4986_1_1) or (L_digitata_M_contig101780_1_1) or (L_digitata_M_contig107948_1_1) or (L_digitata_M_contig67619_1_1) or (L_digitata_M_contig146443_1_1) or (L_digitata_M_contig118756_1_1)

2. 2,5-Diamino-6-hydroxy-4-(5-phosphoribosylamino)-pyrimidine
   H+ + H2O + 2,5-diamino-6-(5-phospho-D-ribosylamino)pyrimidin-4(3H)-one => 5-amino-6-(5-phospho-D-ribosylamino)uracil + ammonium  (cytosol)
   Genes: (L_digitata_M_contig67244_1_1) or (L_digitata_M_contig14261_1_1) or (L_digitata_M_contig13125_1_1) or (L_digitata_M_contig107948_1_1) or (L_digitata_M_contig62746_1_1) or (L_digitata_M_contig121967_2_1) or (L_digitata_M_contig102955_2_1)

3. 5-amino-6-(5-phosphoribitylamino)uracil:NADP+ 1'-oxidoreductase
   5-amino-6-(5-phospho-D-ribosylamino)uracil + NADPH + H+ => 5-amino-6-(5-phospho-D-ribitylamino)uracil + NADP+  (cytosol)
   Genes: (L_digitata_M_contig14261_1_1) or (L_digitata_M_contig67244_1_1) or (L_digitata_M_contig13125_1_1) or (L_digitata_M_contig107948_1_1) or (L_digitata_M_contig62746_1_1) or (L_digitata_M_contig121967_2_1) or (L_digitata_M_contig102955_2_1)

4. pyrimidine phosphatase
   5-amino-6-(5-phospho-D-ribitylamino)uracil + H2O => 5-amino-6-(D-ribitylamino)uracil + phosphate  (cytosol)
   Genes: L_digitata_M_contig6757_2_1